tRNA modification in Sanguibacter keddieii DSM 10542

Genome GCF_000024925.1 (Actinomycetota); 26 of 67 orthologous groups present.

- DusA, tRNA-dihydrouridine synthase (COG0042; EC 1.3.1.91): SKED_RS06785 (WP_012866392.1, 406 aa)
  (1) 5,6-dihydrouridine(20) in tRNA + NADP(+) = uridine(20) in tRNA + NADPH + H(+). (2) 5,6-dihydrouridine(20) in tRNA + NAD(+) = uridine(20) in tRNA + NADH + H(+)
- MiaA, tRNA A37 N6-isopentenylltransferase MiaA (COG0324; EC 2.5.1.75): SKED_RS11335 (WP_012867294.1, 324 aa)
  adenosine(37) in tRNA + dimethylallyl diphosphate = N(6)-dimethylallyladenosine(37) in tRNA + diphosphate
- MiaB, tRNA A37 methylthiotransferase MiaB (COG0621; EC 2.8.4.3): SKED_RS11370 (WP_012867301.1, 557 aa)
  N(6)-dimethylallyladenosine(37) in tRNA + (sulfur carrier)-SH + AH2 + 2 S-adenosyl-L-methionine = 2-methylsulfanyl-N(6)-dimethylallyladenosine(37) in tRNA + (sulfur carrier)-H + 5'-deoxyadenosine + L-methionine + A + S-adenosyl-L-homocysteine + 2 H(+)
- TsaB, tRNA A37 threonylcarbamoyladenosine modification protein TsaB (COG1214): SKED_RS14345 (WP_042438097.1, 235 aa)
- TsaC, tRNA A37 threonylcarbamoyladenosine synthetase subunit TsaC/SUA5/YrdC (COG0009; EC 2.7.7.87): SKED_RS04860 (WP_012866012.1, 251 aa), SKED_RS16465 (WP_012868315.1, 206 aa)
  L-threonine + hydrogencarbonate + ATP = L-threonylcarbamoyladenylate + diphosphate + H2O
- TsaD, tRNA A37 threonylcarbamoyltransferase TsaD (COG0533; EC 2.3.1.234): SKED_RS14330 (WP_012867891.1, 347 aa)
  L-threonylcarbamoyladenylate + adenosine(37) in tRNA = N(6)-L-threonylcarbamoyladenosine(37) in tRNA + AMP + H(+)
- TsaE, tRNA A37 threonylcarbamoyladenosine biosynthesis protein TsaE (COG0802): SKED_RS14350 (WP_012867895.1, 196 aa)
- Trm11, tRNA G10 N-methylase Trm11 (COG1041; EC 2.1.1.214): SKED_RS18455 (WP_012868703.1, 232 aa)
  guanosine(10) in tRNA + S-adenosyl-L-methionine = N(2)-methylguanosine(10) in tRNA + S-adenosyl-L-homocysteine + H(+)
- TrmB, tRNA G46 N7-methylase TrmB (COG0220; EC 2.1.1.33): SKED_RS12255 (WP_012867470.1, 254 aa)
  guanosine(46) in tRNA + S-adenosyl-L-methionine = N(7)-methylguanosine(46) in tRNA + S-adenosyl-L-homocysteine
- TrmD, tRNA G37 N-methylase TrmD (COG0336; EC 2.1.1.228): SKED_RS11635 (WP_012867355.1, 258 aa)
  guanosine(37) in tRNA + S-adenosyl-L-methionine = N(1)-methylguanosine(37) in tRNA + S-adenosyl-L-homocysteine + H(+)
- MnmA, tRNA U34 2-thiouridine synthase MnmA/TrmU, contains the PP-loop ATPase domain (COG0482; EC 2.8.1.13): SKED_RS05105 (WP_012866062.1, 407 aa)
  S-sulfanyl-L-cysteinyl-[protein] + uridine(34) in tRNA + AH2 + ATP = 2-thiouridine(34) in tRNA + L-cysteinyl-[protein] + A + AMP + diphosphate + H(+)
- PcnB, tRNA nucleotidyltransferase/poly(A) polymerase (COG0617; EC 2.7.7.72): SKED_RS18640 (WP_081448047.1, 470 aa)
  a tRNA precursor + 2 CTP + ATP = a tRNA with a 3' CCA end + 3 diphosphate
- QueE, 7-carboxy-7-deazaguanine synthase NrdG/QueE (COG0602; EC:4.3.99.3): SKED_RS10550 (WP_012867138.1, 193 aa)
  6-carboxy-5,6,7,8-tetrahydropterin + H(+) = 7-carboxy-7-carbaguanine + NH4(+)
- Gcd14, tRNA A58 N-methylase Trm61 (COG2519; EC 2.1.1.220): SKED_RS10250 (WP_012867082.1, 349 aa)
  adenosine(58) in tRNA + S-adenosyl-L-methionine = N(1)-methyladenosine(58) in tRNA + S-adenosyl-L-homocysteine + H(+)
- SpoU, tRNA G18 (ribose-2'-O)-methylase SpoU (COG0566; EC 2.1.1.34): SKED_RS10630 (WP_012867155.1, 271 aa), SKED_RS10995 (WP_012867224.1, 280 aa), SKED_RS15590 (WP_012868138.1, 339 aa), SKED_RS17310 (WP_012868481.1, 237 aa)
  guanosine(18) in tRNA + S-adenosyl-L-methionine = 2'-O-methylguanosine(18) in tRNA + S-adenosyl-L-homocysteine + H(+)
- TadA, tRNA(Arg) A34 adenosine deaminase TadA (COG0590; EC 3.5.4.33): SKED_RS02195 (WP_012865484.1, 147 aa)
  adenosine(34) in tRNA + H2O + H(+) = inosine(34) in tRNA + NH4(+)
- RluF, tRNA(Tyr)-35 pseudouridylate synthase RluF (COG1187): SKED_RS09740 (WP_012866981.1, 263 aa)
- TilS, tRNA(Ile)-lysidine synthase TilS/MesJ or tRNA-C32 2-thiocytidine synthase TtcA (COG0037; EC 6.3.4.19;EC 2.8.1.-): SKED_RS15775 (WP_012868175.1, 344 aa)
  cytidine(34) in tRNA(Ile2) + L-lysine + ATP = lysidine(34) in tRNA(Ile2) + AMP + diphosphate + H(+)
- Trm4, tRNA-C34 or C48 C5-methylase Trm4/Trm9 (COG0144; EC:2.1.1.229;EC 2.1.1.-): SKED_RS08875 (WP_012866806.1, 505 aa)
  5-(carboxymethyl)uridine(34) in tRNA + S-adenosyl-L-methionine = 5-(2-methoxy-2-oxoethyl)uridine(34) in tRNA + S-adenosyl-L-homocysteine
- TrmA, tRNA/tmRNA/rRNA uracil-C5-methylase, TrmA/RlmC/RlmD family (COG2265; EC 2.1.1.35;EC 2.1.1.189;EC 2.1.1.190): SKED_RS07935 (WP_042438861.1, 432 aa)
  uridine(54) in tRNA + S-adenosyl-L-methionine = 5-methyluridine(54) in tRNA + S-adenosyl-L-homocysteine + H(+); uridine(747) in 23S rRNA + S-adenosyl-L-methionine = 5-methyluridine(747) in 23S rRNA + S-adenosyl-L-homocysteine + H(+); uridine(1939) in 23S rRNA + S-adenosyl-L-methionine = 5-methyluridine(1939) in 23S rRNA + S-adenosyl-L-homocysteine + H(+)
- CmoM, tRNA-U34 5-carboxymethoxyuridine methylase CmoM (COG2227; EC:2.1.1.-): SKED_RS00370 (WP_012865118.1, 200 aa), SKED_RS00620 (WP_012865172.1, 201 aa), SKED_RS09280 (WP_281044511.1, 256 aa), SKED_RS16265 (WP_012868273.1, 267 aa)
- TapT, tRNA-U47 aminocarboxypropyltransferase TapT (COG1187; EC:2.5.1.25): SKED_RS09740 (WP_012866981.1, 263 aa)
  a uridine in tRNA + S-adenosyl-L-methionine = a 3-[(3S)-3-amino-3-carboxypropyl]uridine in tRNA + S-methyl-5'-thioadenosine + H(+)
- TrmL, tRNA(Leu) C34 or U34 (ribose-2'-O)-methylase TrmL, contains SPOUT domain (COG0219; EC 2.1.1.207): SKED_RS03250 (WP_012865696.1, 157 aa)
  (1) cytidine(34) in tRNA + S-adenosyl-L-methionine = 2'-O-methylcytidine(34) in tRNA + S-adenosyl-L-homocysteine + H(+). (2) 5-carboxymethylaminomethyluridine(34) in tRNA(Leu) + S-adenosyl-L-methionine = 5-carboxymethylaminomethyl-2'-O-methyluridine(34) in tRNA(Leu) + S-adenosyl-L-homocysteine + H(+)
- TrmR, tRNA 5-hydroxyU34 O-methylase TrmR/YrrM (COG4122; EC 2.1.1.-): SKED_RS12720 (WP_042439215.1, 214 aa)
- TruA, tRNA-U38,U39,U40 pseudouridine synthase TruA (COG0101; EC 5.4.99.12): SKED_RS14430 (WP_012867911.1, 287 aa)
  uridine(38/39/40) in tRNA = pseudouridine(38/39/40) in tRNA
- TruB, tRNA-U55 pseudouridine synthase TruB (COG0130; EC 5.4.99.25): SKED_RS11500 (WP_012867327.1, 343 aa)
  uridine(55) in tRNA = pseudouridine(55) in tRNA
Not found in this genome: MiaE (COG4445), TcdA (COG1179), Bud32 (COG3642), Pcc1 (COG2892), MnmC (COG4121), MnmE (COG0486), MnmG (COG0445), QueA (COG0809), QueC (COG0603), QueD (COG0720), QueFC (COG0780), QueG (COG1600), CCA1 (COG1746), Cgi121 (COG1617), Pus10 (COG1258), SEN2 (COG1676), SelU (COG2603), Tan1 (COG1818), Tgt (COG0343), Thg1 (COG4021), TiaS (COG1571), TmcA (COG1444), TmcAL (COG1323), Trl1 (COG5324), Trm5 (COG2520), Trm7 (COG0293), TrmFO (COG1206), TrmJ (COG0565), Dcm (COG0270), CmoB (COG0500), TrmK (COG2384), TrmN6 (COG4123), TrmO (COG1720), TrmY (COG1901), Trm1 (COG1867), Trm10 (COG2419), Trm14 (COG0116), TruD (COG0585), Tyw1 (COG0731), Tyw3 (COG1590),  (COG2117)
